# GPC5
Organism: Macaca mulatta

Ligands in cell-cell communication lists:
1. LRRTM4: listed by ConnectomeDB2025; inferred from the human pair; PMID 23911103
2. SHH: listed by ConnectomeDB2025; inferred from the human pair; PMID 21339334
3. WNT3A: listed by ConnectomeDB2025; inferred from the human pair; PMID 27157618